Organism: Ananas comosus
Source: MapMan bin assignment (PLAZA 5.0)

Component FtsH1/2/5/6/8 (3):
LOC109711611, LOC109727320, LOC109727377

Component FtsH7/9 (1):
LOC109707531

MapMan bin: Protein homeostasis > proteolysis > metallopeptidase activities > FtsH endopeptidase activities > FtsH plastidial protease complexes
Identifier: 19.4.5.8.2
Parent bin: Protein homeostasis > proteolysis > metallopeptidase activities > FtsH endopeptidase activities
Child terms with annotated genes: Protein homeostasis > proteolysis > metallopeptidase activities > FtsH endopeptidase activities > FtsH plastidial protease complexes > component FtsH1/2/5/6/8 (3); Protein homeostasis > proteolysis > metallopeptidase activities > FtsH endopeptidase activities > FtsH plastidial protease complexes > component FtsH7/9 (1)
